Propanoate degradation in Roseomonas mucosa

Class: Organic acid metabolism. Proteins placed by automatic annotation (unreviewed entries).

Member: methylisocitrate lyase (EC 4.1.3.30). Genes: APZ41_005155 (A0A1S8D957)
  (2S,3R)-3-hydroxybutane-1,2,3-tricarboxylate = pyruvate + succinate [RHEA:16809]
